Organism: Oryza sativa ssp. indica
Source: MapMan bin assignment (PLAZA 5.0)

Genes assigned to this bin (3):
- OsR498G1120491500.01
- OsR498G0305402300.01
- OsR498G0101334700.01

MapMan bin: Protein biosynthesis > aminoacyl-tRNA synthetase activities > serine-tRNA ligase
Identifier: 17.2.18
Parent bin: Protein biosynthesis > aminoacyl-tRNA synthetase activities
